Organism: Homo sapiens
Evidence: text mining, prediction, high-throughput screens or automatic expansion of pathway diagrams; not curated as such by hand

Text-mined or predicted regulation:
1. EGF (Pro-epidermal growth factor) acts on [this gene product] [BEL-Large-Corpus; PMID 17081983]
2. INSR (Insulin receptor) acts on [this gene product] [NetworKIN; PMID 17570479]
3. Transcription factors without a cited paper, each regulates transcription of [this gene product]: CTCF, E2F1, ESR1, ETS1, FOXA1, GATA3, RUNX1, TFAP2C [PAZAR, DoRothEA confidence D]; ESR2, GLYR1 [ReMap, DoRothEA confidence D]
4. Phosphorylation at Ser403 by EGF [BEL-Large-Corpus; PMID 17081983]

Target: FXR1
Identifier: P51114
Protein name: RNA-binding protein FXR1